Pathway: Valine, leucine and isoleucine biosynthesis - Vagococcus xieshaowenii
KEGG pathway vac00290
Organism: Vagococcus xieshaowenii (Prokaryotes > Bacteria > Bacilli > Vagococcus)
The steps and any description are KEGG's general ones. This genome's genes are matched to them by orthology.
Only part of this genome's gene assignments is listed here.
Class: Metabolism > Amino acid metabolism

Reactions:
* L-Threonine => 2-Oxobutanoate. L-Threonine <=> 2-Oxobutanoate + Ammonia (R00996, EC 4.3.1.19). Catalysed by threonine dehydratase: tdcB (E4Z98_02165).
